Peptidoglycan biosynthesis - Brevibacillus sp. 7WMA2
KEGG pathway brw00550
Organism: Brevibacillus sp. 7WMA2 (Prokaryotes > Bacteria > Bacilli > Brevibacillus)
Genes are placed on KEGG's reference pathway by orthology. The organism may not use every step.
Class: Metabolism > Glycan biosynthesis and metabolism

Reactions
- UDP-N-acetyl-alpha-D-glucosamine => UDP-N-acetyl-3-(1-carboxyvinyl)-D-glucosamine. Phosphoenolpyruvate + UDP-N-acetyl-alpha-D-glucosamine <=> UDP-N-acetyl-3-(1-carboxyvinyl)-D-glucosamine + Orthophosphate (R00660, EC 2.5.1.7). Catalysed by UDP-N-acetylglucosamine 1-carboxyvinyltransferase: murA (GOP56_09520), murA (GOP56_14645), GOP56_14875.
- UDP-N-acetyl-3-(1-carboxyvinyl)-D-glucosamine => UDP-N-acetylmuramate. UDP-N-acetylmuramate + NAD+ <=> UDP-N-acetyl-3-(1-carboxyvinyl)-D-glucosamine + NADH + H+ (R03191, EC 1.3.1.98). Catalysed by UDP-N-acetylmuramate dehydrogenase: murB (GOP56_09525).
- UDP-N-acetylmuramate => UDP-N-acetylmuramoyl-L-alanine. ATP + UDP-N-acetylmuramate + L-Alanine <=> ADP + Orthophosphate + UDP-N-acetylmuramoyl-L-alanine (R03193, EC 6.3.2.8). Catalysed by UDP-N-acetylmuramate--alanine ligase: GOP56_22060.
- UDP-N-acetylmuramoyl-L-alanine => UDP-N-acetylmuramoyl-L-alanyl-D-glutamate. ATP + UDP-N-acetylmuramoyl-L-alanine + D-Glutamate <=> ADP + Orthophosphate + UDP-N-acetylmuramoyl-L-alanyl-D-glutamate (R02783, EC 6.3.2.9). Catalysed by UDP-N-acetylmuramoylalanine--D-glutamate ligase: GOP56_09540.
- UDP-N-acetylmuramoyl-L-alanyl-gamma-D-glutamyl-L-lysine + D-Alanyl-D-alanine => UDPMurNAc(oyl-L-Ala-D-gamma-Glu-L-Lys-D-Ala-D-Ala). ATP + UDP-N-acetylmuramoyl-L-alanyl-gamma-D-glutamyl-L-lysine + D-Alanyl-D-alanine <=> ADP + Orthophosphate + UDPMurNAc(oyl-L-Ala-D-gamma-Glu-L-Lys-D-Ala-D-Ala) (R04573, EC 6.3.2.10). Catalysed by UDP-N-acetylmuramoyl-tripeptide--D-alanyl-D-alanine ligase: GOP56_23205.
- UDPMurNAc(oyl-L-Ala-D-gamma-Glu-L-Lys-D-Ala-D-Ala) + di-trans,poly-cis-Undecaprenyl phosphate => MurAc(oyl-L-Ala-D-gamma-Glu-L-Lys-D-Ala-D-Ala)-diphospho-undecaprenol. UDPMurNAc(oyl-L-Ala-D-gamma-Glu-L-Lys-D-Ala-D-Ala) + di-trans,poly-cis-Undecaprenyl phosphate <=> UMP + MurAc(oyl-L-Ala-D-gamma-Glu-L-Lys-D-Ala-D-Ala)-diphospho-undecaprenol (R05629, EC 2.7.8.13). Catalysed by phospho-N-acetylmuramoyl-pentapeptide-transferase: GOP56_09545.
- MurAc(oyl-L-Ala-D-gamma-Glu-L-Lys-D-Ala-D-Ala)-diphospho-undecaprenol => Undecaprenyl-diphospho-N-acetylmuramoyl-(N-acetylglucosamine)-L-alanyl-gamma-D-glutamyl-L-lysyl-D-alanyl-D-alanine. MurAc(oyl-L-Ala-D-gamma-Glu-L-Lys-D-Ala-D-Ala)-diphospho-undecaprenol + UDP-N-acetyl-alpha-D-glucosamine <=> Undecaprenyl-diphospho-N-acetylmuramoyl-(N-acetylglucosamine)-L-alanyl-gamma-D-glutamyl-L-lysyl-D-alanyl-D-alanine + UDP (R05662, EC 2.4.1.227). Catalysed by UDP-N-acetylglucosamine--N-acetylmuramyl-(pentapeptide) pyrophosphoryl-undecaprenol N-acetylglucosamine transferase: murG (GOP56_09530), GOP56_13910.
- UDP-N-acetylmuramoyl-L-alanyl-D-glutamate => UDP-N-acetylmuramoyl-L-alanyl-gamma-D-glutamyl-meso-2,6-diaminopimelate. ATP + UDP-N-acetylmuramoyl-L-alanyl-D-glutamate + meso-2,6-Diaminoheptanedioate <=> ADP + Orthophosphate + UDP-N-acetylmuramoyl-L-alanyl-gamma-D-glutamyl-meso-2,6-diaminopimelate (R02788, EC 6.3.2.13). Catalysed by UDP-N-acetylmuramoyl-L-alanyl-D-glutamate--2,6-diaminopimelate ligase: GOP56_09550.
- UDP-N-acetylmuramoyl-L-alanyl-gamma-D-glutamyl-meso-2,6-diaminopimelate + D-Alanyl-D-alanine => UDP-N-acetylmuramoyl-L-alanyl-D-glutamyl-6-carboxy-L-lysyl-D-alanyl-D-alanine. ATP + UDP-N-acetylmuramoyl-L-alanyl-gamma-D-glutamyl-meso-2,6-diaminopimelate + D-Alanyl-D-alanine <=> ADP + Orthophosphate + UDP-N-acetylmuramoyl-L-alanyl-D-glutamyl-6-carboxy-L-lysyl-D-alanyl-D-alanine (R04617, EC 6.3.2.10). Catalysed by UDP-N-acetylmuramoyl-tripeptide--D-alanyl-D-alanine ligase: GOP56_23205.
- UDP-N-acetylmuramoyl-L-alanyl-D-glutamyl-6-carboxy-L-lysyl-D-alanyl-D-alanine + di-trans,poly-cis-Undecaprenyl phosphate => Undecaprenyl-diphospho-N-acetylmuramoyl-L-alanyl-D-glutamyl-meso-2,6-diaminopimeloyl-D-alanyl-D-alanine. UDP-N-acetylmuramoyl-L-alanyl-D-glutamyl-6-carboxy-L-lysyl-D-alanyl-D-alanine + di-trans,poly-cis-Undecaprenyl phosphate <=> UMP + Undecaprenyl-diphospho-N-acetylmuramoyl-L-alanyl-D-glutamyl-meso-2,6-diaminopimeloyl-D-alanyl-D-alanine (R05630, EC 2.7.8.13). Catalysed by phospho-N-acetylmuramoyl-pentapeptide-transferase: GOP56_09545.
- Undecaprenyl-diphospho-N-acetylmuramoyl-L-alanyl-D-glutamyl-meso-2,6-diaminopimeloyl-D-alanyl-D-alanine => Undecaprenyl-diphospho-N-acetylmuramoyl-(N-acetylglucosamine)-L-alanyl-D-glutamyl-meso-2,6-diaminopimeloyl-D-alanyl-D-alanine. Undecaprenyl-diphospho-N-acetylmuramoyl-L-alanyl-D-glutamyl-meso-2,6-diaminopimeloyl-D-alanyl-D-alanine + UDP-N-acetyl-alpha-D-glucosamine <=> Undecaprenyl-diphospho-N-acetylmuramoyl-(N-acetylglucosamine)-L-alanyl-D-glutamyl-meso-2,6-diaminopimeloyl-D-alanyl-D-alanine + UDP (R05032, EC 2.4.1.227). Catalysed by UDP-N-acetylglucosamine--N-acetylmuramyl-(pentapeptide) pyrophosphoryl-undecaprenol N-acetylglucosamine transferase: murG, GOP56_13910.
- UDP-N-acetyl-3-(1-carboxyvinyl)-D-glucosamine => UDP-N-acetylmuramate. UDP-N-acetylmuramate + NADP+ <=> UDP-N-acetyl-3-(1-carboxyvinyl)-D-glucosamine + NADPH + H+ (R03192, EC 1.3.1.98). Catalysed by UDP-N-acetylmuramate dehydrogenase: murB.
- D-Alanine <=> D-Alanyl-D-alanine. ATP + 2 D-Alanine <=> ADP + Orthophosphate + D-Alanyl-D-alanine (R01150, EC 6.3.2.4). Catalysed by D-alanine-D-alanine ligase: GOP56_23195.
- di-trans,poly-cis-Undecaprenol => di-trans,poly-cis-Undecaprenyl phosphate. ATP + di-trans,poly-cis-Undecaprenol <=> ADP + di-trans,poly-cis-Undecaprenyl phosphate (R05626, EC 2.7.1.66). Catalysed by undecaprenol kinase: GOP56_00025.
- trans,trans-Farnesyl diphosphate => di-trans,poly-cis-Undecaprenyl diphosphate. trans,trans-Farnesyl diphosphate + 8 Isopentenyl diphosphate <=> di-trans,poly-cis-Undecaprenyl diphosphate + 8 Diphosphate (R06447, EC 2.5.1.31). Catalysed by undecaprenyl diphosphate synthase: GOP56_08460.
- di-trans,poly-cis-Undecaprenyl diphosphate => di-trans,poly-cis-Undecaprenyl phosphate. di-trans,poly-cis-Undecaprenyl diphosphate + H2O <=> di-trans,poly-cis-Undecaprenyl phosphate + Orthophosphate (R05627, EC 3.6.1.27). Catalysed by undecaprenyl-diphosphatase: GOP56_19290; undecaprenyl-diphosphatase: GOP56_11740, GOP56_20890.

Other genes on the map
- GOP56_12425: PBP1A family penicillin-binding protein [K12555; EC 2.4.99.28, 3.4.16.4]
- GOP56_14975: PBP1A family penicillin-binding protein [K21464; EC 2.4.99.28, 3.4.16.4]
- ftsW (GOP56_00805): putative lipid II flippase FtsW [K03588; EC 2.4.99.28]
- spoVE (GOP56_09535): stage V sporulation protein E [K03588; EC 2.4.99.28]
- GOP56_01030: rod shape-determining protein RodA [K05837; EC 2.4.99.28]
- rodA (GOP56_22120): rod shape-determining protein RodA [K05837; EC 2.4.99.28]
- GOP56_17565: penicillin-binding protein [K05515; EC 3.4.16.4]
- GOP56_09560: PASTA domain-containing protein [K08724]
- GOP56_09555: stage V sporulation protein
- (sporulation-specific: penicillin-binding protein)
- GOP56_07840: penicillin-binding protein [K21465]
- GOP56_22105: penicillin-binding protein [K21465]
- GOP56_01875: D-alanyl-D-alanine carboxypeptidase [K07258; EC 3.4.16.4]
- GOP56_02090: D-alanyl-D-alanine carboxypeptidase [K07258; EC 3.4.16.4]
- GOP56_03715: D-alanyl-D-alanine carboxypeptidase [K07258; EC 3.4.16.4]
- GOP56_16050: D-alanyl-D-alanine carboxypeptidase [K07258; EC 3.4.16.4]
- dacB (GOP56_06280): D-alanyl-D-alanine carboxypeptidase/D-alanyl-D-alanine-endopeptidase [K07259; EC 3.4.16.4, 3.4.21.-]
- GOP56_04535: M15 family metallopeptidase [K07260; EC 3.4.17.14]
- GOP56_05530: M15 family metallopeptidase [K07260; EC 3.4.17.14]
- GOP56_19420: penicillin-binding protein [K04478; EC 2.4.99.28]
- GOP56_12175: penicillin-binding protein [K03693]
